# Viral life cycle - HIV-1 - Phytobacter diazotrophicus
KEGG pathway pdz03250
Organism: Phytobacter diazotrophicus (Prokaryotes > Bacteria > Enterobacteria > Phytobacter)
Derived from the reference map by orthology, which does not show that the pathway is active here.
Class: Genetic Information Processing > Information processing in viruses

Genes
  ppiA (HHA33_04315): peptidylprolyl isomerase [K03767; EC 5.2.1.8]
